Organism: Luteibacter rhizovicinus. Proteins placed by automatic annotation (unreviewed entries).

Sub-pathway: sulfite from sulfate
Step 1 of 3: sulfate adenylyltransferase (EC 2.7.7.4); adenylyl-sulfate kinase (EC 2.7.1.25). Genes: cysC (EC912_101702, A0A4R3YWY9)
  sulfate + ATP + H(+) = adenosine 5'-phosphosulfate + diphosphate [RHEA:18133]
  adenosine 5'-phosphosulfate + ATP = 3'-phosphoadenylyl sulfate + ADP + H(+) [RHEA:24152]
Step 3 of 3: phosphoadenylyl-sulfate reductase (thioredoxin) (EC 1.8.4.8). Genes: cysH (EC912_101701, A0A4R3Z1F8)
  [thioredoxin]-disulfide + sulfite + adenosine 3',5'-bisphosphate + 2 H(+) = [thioredoxin]-dithiol + 3'-phosphoadenylyl sulfate [RHEA:11724]

Sub-pathway: hydrogen sulfide from sulfite (NADPH route)
Step 1 of 1: assimilatory sulfite reductase (NADPH) (EC 1.8.1.2). Genes: EC912_101699 (A0A4R3YYP9), cysI (EC912_101700, A0A4R3Z1L8)
  hydrogen sulfide + 3 NADP(+) + 3 H2O = sulfite + 3 NADPH + 4 H(+) [RHEA:13801]

Pathway: hydrogen sulfide biosynthesis (sulfur metabolism) in Luteibacter rhizovicinus.
